Organism: Digitaria exilis
Source: MapMan bin assignment (PLAZA 5.0)

Genes assigned to this bin (2):
- Dexi6A01G0001940
- Dexi6B01G0001720

MapMan bin: Protein biosynthesis > organelle machinery > mitochondrial ribosome > large ribosomal subunit proteome > component mtRPL9
Identifier: 17.7.1.1.9
Parent bin: Protein biosynthesis > organelle machinery > mitochondrial ribosome > large ribosomal subunit proteome
